Pathway: IgSF CAM signaling - Embiotoca jacksoni (black perch)
KEGG pathway eja04517
Organism: Embiotoca jacksoni (black perch) (Eukaryotes > Animals > Fishes > other Teleostei)
The steps and any description are KEGG's general ones. This genome's genes are matched to them by orthology.

## Interactions and regulation (reference wiring, genes placed by orthology)
nrcama/138206390 [NRCAM] binds nrcama/138206390 [NRCAM].
nrcama/138206390 [NRCAM] activates plxna2 group (plxna2, plxna1b, plxna4, plxna3, 138193533 [PLXNA], 138198222 [PLXNA]), ank2b group (ank2b, ank2a, ank3a, 138204714 [ANK3]), ezra/ezrb and kcnq3/138192804 [KCNQ2].
ank2b group binds sptbn5 group (sptbn5, sptan1, sptbn2, 138205235 [SPTBN1_4_5]).
ezra/ezrb binds actb2/actb1/138208273 [ACTB_G1].
f11r.1 binds f11r.1.
f11r.1 activates afdna/138205092 [AF6], rapgef6/rapgef2b, the complex of 138214100 [PARD3] + pard6a/pard6b/pard6gb + prkci and tjp2a/138192119 [TJP2].
rapgef6/rapgef2b activates rap1aa/138196988 [RAP1A]/138192163 [RAP1B].
afdna/138205092 [AF6] activates rap1aa/138196988 [RAP1A]/138192163 [RAP1B].
nfascb/nfasca binds nrcama/138206390 [NRCAM].
cntn1b/cntn1a binds nrcama/138206390 [NRCAM].
gldn binds nrcama/138206390 [NRCAM].
ntn1b group (ntn1b, ntn2, ntn1a, ntn5) binds dcc.
dcc activates 138194438 [PTK2]/138215111 [PTK2], 138204305 [NCK1], pak1 and plcg1/plcg2/138200350 [PLCG1].
138194438 [PTK2]/138215111 [PTK2] activates fyna group (fyna, fynb, src, 138197295 [SRC]).
fyna group activates rhoab group (rhoab, rhoca, 138192629 [RHOA], 138192827 [RHOA], 138194126 [RHOA]).
plcg1/plcg2/138200350 [PLCG1] activates D-myo-Inositol 1,4,5-trisphosphate.
pak1 activates cdc42l group (cdc42l, cdc42, 138192610 [CDC42], 138209898 [CDC42]) and rac1a/138198043 [RAC1].
138204305 [NCK1] activates cdc42l group and rac1a/138198043 [RAC1].
ntn1b group binds the complex of unc5b group (unc5b, unc5db, unc5a, unc5cb, 138192028 [UNC5], 138209503 [UNC5]) + dcc.
The complex of unc5b group + dcc activates ptpn11b/ptpn11a.
src/138197295 [SRC] activates the complex of unc5b group + dcc by phosphorylation.
138194438 [PTK2]/138215111 [PTK2] activates the complex of unc5b group + dcc by phosphorylation.
itga5 group (itga5, itgb3a, 138210570 [ITGA5], 138201935 [ITGB3]) binds f11r.1.
itgb2 binds f11r.1.
jam2b group (jam2b, jam2a, jam3a, 138207688 [JAM3]) binds jam2b/jam2a.
jam2b/jam2a activates the complex of 138214100 [PARD3] + pard6a/pard6b/pard6gb + prkci and tjp2a/138192119 [TJP2].
itga4/138204485 [ITGB1] binds jam2b/jam2a.
jam2b group binds jam3a/138207688 [JAM3].
jam3a/138207688 [JAM3] activates the complex of 138214100 [PARD3] + pard6a/pard6b/pard6gb + prkci and tjp2a/138192119 [TJP2].
vsig8b/cxadr/vsig8a binds jam3a/138207688 [JAM3].
itgam.3/itgb2 binds jam3a/138207688 [JAM3].
l1cama/138199638 [L1CAM] binds l1cama/138199638 [L1CAM].
l1cama/138199638 [L1CAM] activates kdr, fgfr1b/fgfr1a, the complex of nrp1a/138214050 [NRP1] + plxna2 group, ank2b group and ezra/ezrb.
cntn1b/cntn1a binds l1cama/138199638 [L1CAM].
gldn binds nfascb/nfasca.
nfascb/nfasca activates ank2b group, ezra/ezrb and scn8aa/scn8ab.
slit1a/slit2/138209250 [SLIT1] binds robo1/138196608 [ROBO1]/138196609 [ROBO2].
robo1/138196608 [ROBO1]/138196609 [ROBO2] activates abl1.
robo1/138196608 [ROBO1]/138196609 [ROBO2] inhibits akt2 group (akt2, akt1, akt3b, 138195209 [AKT], 138207656 [AKT]).
abl1 inhibits ctnnb1/138214400 [CTNNB1] by phosphorylation.
ctnnb1/138214400 [CTNNB1] binds cdh2/138199057 [CDH2].
akt2 group inhibits gsk3ba by phosphorylation.
gsk3ba inhibits ctnnb1/138214400 [CTNNB1] by phosphorylation.
robo3 activates robo1/138196608 [ROBO1]/138196609 [ROBO2].
itgb2 binds jam3a/138207688 [JAM3].
itga5 group binds jam3a/138207688 [JAM3].
igsf5a/igsf5b binds igsf5a/igsf5b.
igsf5a/igsf5b activates magi1b/138193468 [AIP3].
jam3a/138207688 [JAM3] binds vsig8b/cxadr/vsig8a.
vsig8b/cxadr/vsig8a activates magi1b/138193468 [AIP3] and rapgef6.
magi1b/138193468 [AIP3] activates rap1aa/138196988 [RAP1A]/138192163 [RAP1B].
rapgef6 activates rap1aa/138196988 [RAP1A]/138192163 [RAP1B].
vsig8b/cxadr/vsig8a binds vsig8b/cxadr/vsig8a.
nrcama/138206390 [NRCAM] binds nfascb/nfasca.
The complex of cntnap1 + cntn1b/cntn1a binds nfascb/nfasca.
slit2 binds 138196609 [ROBO2].
138196609 [ROBO2] inhibits 138204305 [NCK1].
138204305 [NCK1] activates the complex of waslb/wasla/138201133 [WASL] + pak4 group (pak4, pak1, pak2b, pak5, 138199784 [PAK6], 138212311 [PAK6], 138200156 [PAK2], 138196475 [PAK3]).
The complex of waslb/wasla/138201133 [WASL] + pak4 group activates actb2/actb1/138208273 [ACTB_G1].
nphs1 activates 138204305 [NCK1].
esamb/esama binds esamb/esama.
esamb/esama activates magi1b/138193468 [AIP3].
clmpb/clmpa binds clmpb/clmpa.
cntn1b/cntn1a binds cntn1b/cntn1a.
cntn1b/cntn1a activates fyna/fynb.
nfascb/nfasca binds cntn1b/cntn1a.
l1cama/138199638 [L1CAM] binds cntn1b/cntn1a.
nrcama/138206390 [NRCAM] binds cntn1b/cntn1a.
ptprz1b/ptprz1a binds cntn1b/cntn1a.
cntnap1 activates cntn1b/cntn1a.
slit2 binds the complex of robo1/138196608 [ROBO1] + robo4.
The complex of robo1/138196608 [ROBO1] + robo4 activates unc5b group, cdc42l group, pxnb/138203485 [PXN] and git1.
unc5b group inhibits kdr.
git1 inhibits arf6b/arf6a.
arf6b/arf6a activates rac1a/138198043 [RAC1].
pxnb/138203485 [PXN] inhibits arf6b/arf6a.
ptprdb group (ptprdb, ptprfa, ptprsa, 138210910 [PTPRD], 138203162 [PTPRF], 138202812 [PTPRS]) binds ptprdb group.
ptprdb group activates ppfia1 group (ppfia1, ppfia4, ppfia2, 138202043 [PPFIA], 138207769 [PPFIA]), caska/138208487 [CASK] and triob/138214353 [TRIO].
ppfia1 group activates rims1b/rims1a, git1 and grip1/138192766 [GRIP].
triob/138214353 [TRIO] activates rhoab group and rac1a/138198043 [RAC1].
lrfn5b/lrfn5a binds ptprdb group.
lrrc4bb/lrrc4ba binds ptprdb group.
lrrc4ca/lrrc4cb binds ptprfa/138203162 [PTPRF].
nphs1 binds nphs1.
nphs1 activates cd2ap and the complex of 138214100 [PARD3] + pard6a/pard6b/pard6gb + prkci.
138204305 [NCK1] indirectly activates waslb/wasla/138201133 [WASL].
waslb/wasla/138201133 [WASL] indirectly activates arpc5b group (arpc5b, arpc4, arpc3, arpc1b, arpc1a, arpc2, 138199915 [ARPC4], 138214225 [ARPC1A_B]).
arpc5b group activates actb2/actb1/138208273 [ACTB_G1].
cd2ap indirectly activates nphs2.
nphs2 activates trpc6a/trpc6b and actb2/actb1/138208273 [ACTB_G1].
magi1b/138193468 [AIP3] activates actb2/actb1/138208273 [ACTB_G1].
ntrk3b/138205768 [NTRK3] binds ptprsa/138202812 [PTPRS].
ptprsa/138202812 [PTPRS] activates ctnnb1/138214400 [CTNNB1] by dephosphorylation.
slitrk5b group (slitrk5b, slitrk5, slitrk6, slitrk2, 138208431 [SLITRK1]) binds ptprsa/138202812 [PTPRS].
il1rapl1a/il1rapl2/138208481 [IL1RAPL] binds ptprdb/138210910 [PTPRD].
ptprdb/138210910 [PTPRD] activates mtss1la group (mtss1la, mtss1, mtss2b, 138194446 [MTSS1], 138209936 [MTSS1]).
il1rap binds ptprdb/138210910 [PTPRD].
nlgn2b group (nlgn2b, nlgn2a, nlgn3a, nlgn4xa, nlgn1, 138196552 [NLGN], 138201272 [NLGN]) binds ptprdb/138210910 [PTPRD].
mpz binds mpz.
mpz activates pmp22a/pmp22b.
rhoca group (rhoab, rhoca, rac1a, 138192629 [RHOA], 138192827 [RHOA], 138194126 [RHOA], 138198043 [RAC1]) indirectly activates 138194438 [PTK2]/138215111 [PTK2], bcar1, pxnb/138203485 [PXN] and mylk5 group (mylk5, mylk4b, mylka, mylk4a, 138201901 [MYLK]).
rhoca group activates msna group (msna, ezra, ezrb, 138211239 [MSN], 138201489 [RDX]) and actn1/actn4.
actn1/actn4 binds actb2/actb1/138208273 [ACTB_G1].
msna group binds actb2/actb1/138208273 [ACTB_G1].
prkcab group (prkcab, prkcaa, prkcg, 138198344 [PRKCB], 138208596 [PRKCB]) indirectly activates mapk13 group (mapk13, mapk14a, mapk11, mapk12b, mapk14b, mapk12a, 138193355 [P38]), mapk8a group (mapk8a, mapk8b, mapk10, mapk9) and mapk3/mapk1.
slitrk3a group (slitrk3a, slitrk2, 138208431 [SLITRK1], 138200128 [SLITRK3]) binds ptprdb/138210910 [PTPRD].
nectin3b/nectin3a/138194032 [NECTIN2] binds 138194032 [NECTIN2].
138194032 [NECTIN2] activates afdna/138205092 [AF6].
afdna/138205092 [AF6] activates actn1/actn4, 138195598 [SORBS1], 138201897 [VCL] and cdc42l group.
actn1/actn4 activates actb2/actb1/138208273 [ACTB_G1].
cdc42l group indirectly activates iqgap1.
rap1aa/138196988 [RAP1A]/138192163 [RAP1B] indirectly activates iqgap1.
138195598 [SORBS1] activates actb2/actb1/138208273 [ACTB_G1].
138201897 [VCL] activates actb2/actb1/138208273 [ACTB_G1].
nectin3b group (nectin3b, nectin3a, nectin4a, nectin4b, 138194032 [NECTIN2]) binds nectin3b/nectin3a.
nectin3b/nectin3a activates afdna/138205092 [AF6].
nectin4a/nectin4b binds nectin4a/nectin4b.
nectin4a/nectin4b activates afdna/138205092 [AF6].
cadm4 group (cadm4, cadm1a, cadm1b, cadm2a, cadm2b, 138203313 [CADM3]) binds 138203313 [CADM3].
138203313 [CADM3] activates caska/138208487 [CASK] and mpp3a group (mpp3a, pals2a, pals2b, 138201967 [MPP3]).
mpp3a group indirectly activates actb2/actb1/138208273 [ACTB_G1].
caska/138208487 [CASK] indirectly activates actb2/actb1/138208273 [ACTB_G1].
cadm1a group (cadm1a, cadm1b, cadm2a, cadm2b, nectin3b, nectin3a, 138203313 [CADM3]) binds cadm1a/cadm1b.
cadm1a/cadm1b activates caska/138208487 [CASK] and mpp3a group.
138209091 [CD84] binds 138209091 [CD84].
138209091 [CD84] activates sh2d1ab/138207384 [SH2D1A], 138193891 [SH2D1B], ptpn6/ptpn11b/ptpn11a, inpp5d and 138205721 [CSK]/138213096 [CSK].
sh2d1ab/138207384 [SH2D1A] activates fyna/fynb/lck.
fyna/fynb/lck activates prkcq and inpp5d by phosphorylation.
inpp5d indirectly activates dok2.
dok2 indirectly activates 138215763 [RASA1].
138193891 [SH2D1B] activates fyna/fynb.
fyna/fynb activates plcg1/plcg2/138200350 [PLCG1] by phosphorylation.
plcg1/plcg2/138200350 [PLCG1] indirectly activates Calcium cation.
plcg1/plcg2/138200350 [PLCG1] indirectly activates mapk3/mapk1.
138207676 [CRTAM] binds cadm1a/cadm1b.
grb2b activates lcp2a/lcp2b.
grb2b indirectly activates pik3r3b group (pik3r3b, pik3r2, pik3r1, pik3cd, pik3cb, 138194702 [PIK3R1_2_3], 138200542 [PIK3R1_2_3], 138207343 [PIK3R1_2_3], 138192213 [PIK3CA_B_D], 138200407 [PIK3CA_B_D], 138215283 [PIK3CA_B_D]).
pik3r3b group indirectly activates akt2 group.
akt2 group inhibits foxo1a/138196509 [FOXO1] by phosphorylation.
grb2b activates inpp5d.
inpp5d indirectly inhibits map2k1/map2k2a/map2k2b, pik3r3b group and traf6.
pik3r3b group indirectly activates pdpk1b.
pdpk1b indirectly activates akt2 group.

## Genes
mylk5 (138197776): (RefSeq) myosin light chain kinase, smooth muscle isoform X1 [K00907; EC 2.7.11.18]
mylk4b (138200372): (RefSeq) myosin light chain kinase 2, skeletal\/cardiac muscle [K00907; EC 2.7.11.18]
mylka (138201207): (RefSeq) myosin light chain kinase, smooth muscle [K00907; EC 2.7.11.18]
138201901: myosin light chain kinase, smooth muscle-like [K00907; EC 2.7.11.18]
mylk4a (138203004): (RefSeq) myosin light chain kinase 2, skeletal\/cardiac muscle isoform X1 [K00907; EC 2.7.11.18]
138192213: phosphatidylinositol 4,5-bisphosphate 3-kinase catalytic subunit alpha isoform [K00922; EC 2.7.1.153]
pik3cd (138192793): (RefSeq) phosphatidylinositol 4,5-bisphosphate 3-kinase catalytic subunit delta isoform [K00922; EC 2.7.1.153]
pik3cb (138197029): (RefSeq) phosphatidylinositol 4,5-bisphosphate 3-kinase catalytic subunit beta isoform [K00922; EC 2.7.1.153]
138200407: phosphatidylinositol 4,5-bisphosphate 3-kinase catalytic subunit alpha isoform-like [K00922; EC 2.7.1.153]
138215283: phosphatidylinositol 4,5-bisphosphate 3-kinase catalytic subunit alpha isoform-like isoform X1 [K00922; EC 2.7.1.153]
plcg1 (138192833): (RefSeq) 1-phosphatidylinositol 4,5-bisphosphate phosphodiesterase gamma-1 isoform X1 [K01116; EC 3.1.4.11]
138200350: 1-phosphatidylinositol 4,5-bisphosphate phosphodiesterase gamma-1-like [K01116; EC 3.1.4.11]
ctnnb1 (138194500): catenin beta 1 [K02105]
138214400: catenin beta 1 [K02105]
138194702: phosphoinositide-3-kinase regulatory subunit alpha/beta/delta [K02649]
pik3r3b (138200334): phosphoinositide-3-kinase regulatory subunit alpha/beta/delta [K02649]
138200542: phosphoinositide-3-kinase regulatory subunit alpha/beta/delta [K02649]
pik3r2 (138202775): phosphoinositide-3-kinase regulatory subunit alpha/beta/delta [K02649]
pik3r1 (138204876): phosphoinositide-3-kinase regulatory subunit alpha/beta/delta [K02649]
138207343: phosphoinositide-3-kinase regulatory subunit alpha/beta/delta [K02649]
prkcab (138198046): (RefSeq) protein kinase C alpha type isoform X1 [K02677; EC 2.7.11.13]
prkcaa (138209502): (RefSeq) protein kinase C, alpha, a isoform X1 [K02677; EC 2.7.11.13]
gsk3ba (138200971): (RefSeq) glycogen synthase kinase-3 beta isoform X1 [K03083; EC 2.7.11.26]
inpp5d (138199004): (RefSeq) phosphatidylinositol 3,4,5-trisphosphate 5-phosphatase 1 [K03084; EC 3.1.3.86]
traf6 (138208093): TNF receptor-associated factor 6 [K03175; EC 2.3.2.27]
fga (138214153): fibrinogen alpha chain [K03903]
fgb (138214165): fibrinogen beta chain [K03904]
fgg (138209519): fibrinogen gamma chain [K03905]
138214100: LOW QUALITY PROTEIN: partitioning defective 3 homolog [K04237]
138215763: Ras GTPase-activating protein 1 [K04352]
rap1aa (138192624): Ras-related protein Rap-1A [K04353]
138196988: Ras-related protein Rap-1A [K04353]
fgfr1b (138208771): (RefSeq) fibroblast growth factor receptor 1b isoform X1 [K04362; EC 2.7.10.1]
fgfr1a (138215726): (RefSeq) fibroblast growth factor receptor 1-A isoform X1 [K04362; EC 2.7.10.1]
grb2b (138198187): growth factor receptor-bound protein 2 [K04364]
map2k1 (138205751): (RefSeq) dual specificity mitogen-activated protein kinase kinase 1 [K04368; EC 2.7.12.2]
map2k2a (138198672): (RefSeq) dual specificity mitogen-activated protein kinase kinase 2a [K04369; EC 2.7.12.2]
map2k2b (138202834): (RefSeq) dual specificity mitogen-activated protein kinase kinase 2b [K04369; EC 2.7.12.2]
mapk3 (138198379): mitogen-activated protein kinase 3 [K04371; EC 2.7.11.24]
mapk1 (138215742): mitogen-activated protein kinase 1 [K04371; EC 2.7.11.24]
138198043: Ras-related C3 botulinum toxin substrate 1 [K04392]
rac1a (138202161): Ras-related C3 botulinum toxin substrate 1 [K04392]
138192610: cell division control protein 42 [K04393]
cdc42l (138194062): cell division control protein 42 [K04393]
138209898: cell division control protein 42 [K04393]
cdc42 (138210884): cell division control protein 42 [K04393]
pak1 (138197462): (RefSeq) serine\/threonine-protein kinase PAK 1 [K04409; EC 2.7.11.1]
pak2b (138198887): (RefSeq) serine\/threonine-protein kinase PAK 2b [K04410; EC 2.7.11.1]
138200156: serine\/threonine-protein kinase PAK 2-like [K04410; EC 2.7.11.1]
mapk8a (138195395): mitogen-activated protein kinase 8 isoform X1 [K04440; EC 2.7.11.24]
mapk8b (138202248): mitogen-activated protein kinase 8 isoform X1 [K04440; EC 2.7.11.24]
mapk10 (138210882): mitogen-activated protein kinase 10 isoform X1 [K04440; EC 2.7.11.24]
mapk9 (138211006): mitogen-activated protein kinase 9 isoform X1 [K04440; EC 2.7.11.24]
mapk13 (138192631): mitogen-activated protein kinase 13 [K04441; EC 2.7.11.24]
mapk14a (138192746): mitogen-activated protein kinase 14A isoform X1 [K04441; EC 2.7.11.24]
138193355: mitogen-activated protein kinase 14A [K04441; EC 2.7.11.24]
mapk11 (138202541): mitogen-activated protein kinase 11 [K04441; EC 2.7.11.24]
mapk12b (138202700): mitogen-activated protein kinase 12b [K04441; EC 2.7.11.24]
mapk14b (138202980): mitogen-activated protein kinase 14B isoform X1 [K04441; EC 2.7.11.24]
mapk12a (138206726): mitogen-activated protein kinase 12 [K04441; EC 2.7.11.24]
138195209: RAC-gamma serine\/threonine-protein kinase isoform X1 [K04456; EC 2.7.11.1]
akt2 (138197153): (RefSeq) RAC-beta serine\/threonine-protein kinase [K04456; EC 2.7.11.1]
akt1 (138199796): (RefSeq) RAC-alpha serine\/threonine-protein kinase isoform X1 [K04456; EC 2.7.11.1]
138207656: RAC-beta serine\/threonine-protein kinase-like [K04456; EC 2.7.11.1]
akt3b (138208632): (RefSeq) RAC-gamma serine\/threonine-protein kinase [K04456; EC 2.7.11.1]
138192629: Ras homolog gene family, member A [K04513]
138192827: Ras homolog gene family, member A [K04513]
rhoab (138193538): rho-related GTP-binding protein RhoA-B [K04513]
138194126: Ras homolog gene family, member A [K04513]
rhoca (138197458): ras homolog family member Ca [K04513]
appb (138200996): amyloid beta A4 protein [K04520]
appa (138207192): amyloid beta A4 protein [K04520]
il1rap (138212660): interleukin 1 receptor accessory protein [K04723]
scn8aa (138193284): voltage-gated sodium channel type VIII alpha [K04840]
scn8ab (138201587): voltage-gated sodium channel type VIII alpha [K04840]
kcna1b (138192167): potassium voltage-gated channel Shaker-related subfamily A member 1 [K04874]
138205919: potassium voltage-gated channel Shaker-related subfamily A member 1 [K04874]
kcna2b (138193537): potassium voltage-gated channel Shaker-related subfamily A member 2 [K04875]
138197545: potassium voltage-gated channel Shaker-related subfamily A member 2 [K04875]
kcna4 (138208002): potassium voltage-gated channel Shaker-related subfamily A member 4 [K04877]
138192804: potassium voltage-gated channel subfamily KQT member 2-like isoform X1 [K04927]
kcnq3 (138210687): potassium voltage-gated channel KQT-like subfamily member 3 [K04928]
trpc6a (138196403): transient receptor potential cation channel subfamily C member 6 [K04969]
trpc6b (138205313): transient receptor potential cation channel subfamily C member 6 [K04969]
kdr (138198922): (RefSeq) vascular endothelial growth factor receptor 2 isoform X1 [K05098; EC 2.7.10.1]
138205768: NT-3 growth factor receptor-like [K05101; EC 2.7.10.1]
ntrk3b (138212867): (RefSeq) NT-3 growth factor receptor isoform X1 [K05101; EC 2.7.10.1]
il1rapl1a (138201063): interleukin 1 receptor accessory protein-like [K05170]
138208481: interleukin 1 receptor accessory protein-like [K05170]
il1rapl2 (138211182): interleukin 1 receptor accessory protein-like [K05170]
138201165: CD80 antigen [K05412]
138197234: CD86 antigen [K05413]
138193468: atrophin-1 interacting protein 3 (BAI1-associated protein 1) [K05631]
magi1b (138196570): atrophin-1 interacting protein 3 (BAI1-associated protein 1) [K05631]
actb2 (138198276): actin beta/gamma 1 [K05692]
138208273: actin beta/gamma 1 [K05692]
actb1 (138208716): actin beta/gamma 1 [K05692]
ptprfa (138199084): (RefSeq) protein tyrosine phosphatase receptor type Fa isoform X1 [K05695; EC 3.1.3.48]
138203162: receptor-type tyrosine-protein phosphatase F isoform X1 [K05695; EC 3.1.3.48]
ptpn6 (138194064): (RefSeq) tyrosine-protein phosphatase non-receptor type 6 isoform X1 [K05697; EC 3.1.3.48]
actn1 (138204937): actinin alpha 1/4 [K05699]
actn4 (138205249): actinin alpha 1/4 [K05699]
138201897: vinculin [K05700]
138205092: afadin [K05702]
afdna (138212104): afadin [K05702]
fyna (138200097): (RefSeq) tyrosine-protein kinase fyna [K05703; EC 2.7.10.2]
fynb (138205690): (RefSeq) tyrosine-protein kinase fynb isoform X1 [K05703; EC 2.7.10.2]
src (138193675): (RefSeq) proto-oncogene tyrosine-protein kinase Src isoform X1 [K05704; EC 2.7.10.2]
138197295: proto-oncogene tyrosine-protein kinase Src-like isoform X1 [K05704; EC 2.7.10.2]
138204485: integrin beta-1-like isoform X1 [K05719]
138194438: focal adhesion kinase 1-like isoform X1 [K05725; EC 2.7.10.2]
138215111: focal adhesion kinase 1-like isoform X1 [K05725; EC 2.7.10.2]
bcar1 (138205913): breast cancer anti-estrogen resistance 1 [K05726]
138205721: tyrosine-protein kinase CSK-like [K05728; EC 2.7.10.4]
138213096: tyrosine-protein kinase CSK [K05728; EC 2.7.10.4]
138196475: serine\/threonine-protein kinase PAK 3 isoform X1 [K05733; EC 2.7.11.1]
pak4 (138205346): (RefSeq) serine\/threonine-protein kinase PAK 4 [K05734; EC 2.7.11.1]
138199784: LOW QUALITY PROTEIN: serine\/threonine-protein kinase PAK 6 [K05735; EC 2.7.11.1]
138212311: serine\/threonine-protein kinase PAK 6-like [K05735; EC 2.7.11.1]
pak5 (138203574): (RefSeq) serine\/threonine-protein kinase PAK 5 isoform X1 [K05736; EC 2.7.11.1]
git1 (138197074): G protein-coupled receptor kinase interactor 1 [K05737]
arpc5b (138200483): actin related protein 2/3 complex, subunit 5 [K05754]
138199915: actin related protein 2/3 complex, subunit 4 [K05755]
arpc4 (138201157): actin related protein 2/3 complex, subunit 4 [K05755]
arpc3 (138206421): actin related protein 2/3 complex, subunit 3 [K05756]
arpc1b (138208619): actin related protein 2/3 complex, subunit 1A/1B [K05757]
arpc1a (138208620): actin related protein 2/3 complex, subunit 1A/1B [K05757]
138214225: actin related protein 2/3 complex, subunit 1A/1B [K05757]
arpc2 (138207022): actin related protein 2/3 complex, subunit 2 [K05758]
pxnb (138192032): paxillin [K05760]
138203485: paxillin [K05760]
138201489: radixin isoform X1 [K05762]
msna (138196591): moesin [K05763]
138211239: moesin [K05763]
lyn (138207420): (RefSeq) tyrosine-protein kinase Lyn isoform X1 [K05854; EC 2.7.10.2]
lck (138199714): (RefSeq) tyrosine-protein kinase Lck [K05856; EC 2.7.10.2]
plcg2 (138206470): (RefSeq) 1-phosphatidylinositol 4,5-bisphosphate phosphodiesterase gamma-2 isoform X1 [K05859; EC 3.1.4.11]
prkci (138203138): (RefSeq) protein kinase C iota type [K06069; EC 2.7.11.13]
138195598: sorbin and SH3 domain containing protein 1 [K06086]
f11r.1 (138196507): junctional adhesion molecule 1 [K06089]
pard6a (138206220): partitioning defective protein 6 [K06093]
pard6b (138210231): partitioning defective protein 6 [K06093]
pard6gb (138214965): partitioning defective protein 6 [K06093]
138192119: tight junction protein 2 [K06098]
tjp2a (138205257): tight junction protein 2 [K06098]
caska (138201538): (RefSeq) LOW QUALITY PROTEIN: peripheral plasma membrane protein CASK [K06103; EC 2.7.11.1]
138208487: peripheral plasma membrane protein CASK-like isoform X1 [K06103; EC 2.7.11.1]
sptan1 (138210043): spectrin alpha, non-erythrocytic (fodrin) [K06114]
sptbn5 (138200287): spectrin beta chain, non-erythrocytic 5 [K06115]
138205235: spectrin beta chain, non-erythrocytic 4 isoform X1 [K06115]
pdpk1b (138202093): (RefSeq) 3-phosphoinositide-dependent protein kinase 1 isoform X1 [K06276; EC 2.7.11.1]
itgam.3 (138202024): integrin alpha M [K06461]
itgb2 (138201593): integrin beta 2 [K06464]
itga4 (138201129): integrin alpha 4 [K06483]
itga5 (138192936): integrin alpha 5 [K06484]
138210570: integrin alpha 5 [K06484]
ncam3 (138194504): neural cell adhesion molecule [K06491]
ncam1a (138196099): neural cell adhesion molecule [K06491]
ncam1b (138197490): neural cell adhesion molecule [K06491]
138207034: neural cell adhesion molecule [K06491]
itgb3a (138197734): integrin beta 3 [K06493]
138201935: integrin beta 3 [K06493]
138209091: T-lymphocyte surface antigen Ly-9-like [K06511]
138194032: poliovirus receptor-related protein 2 [K06531]
l1cama (138193453): L1 cell adhesion molecule [K06550]
138199638: L1 cell adhesion molecule [K06550]
nectin3b (138196573): poliovirus receptor-related protein 3 [K06592]
nectin3a (138205349): poliovirus receptor-related protein 3 [K06592]
nectin4a (138204040): poliovirus receptor-related 4 [K06593]
nectin4b (138215812): poliovirus receptor-related 4 [K06593]
abl1 (138212009): (RefSeq) LOW QUALITY PROTEIN: tyrosine-protein kinase ABL1 [K06619; EC 2.7.10.2]
nrp1a (138199319): neuropilin 1 [K06724]
138214050: neuropilin 1 [K06724]
jam2b (138200711): junctional adhesion molecule 2 [K06735]
jam2a (138206963): junctional adhesion molecule 2 [K06735]
138199057: cadherin 2, type 1, N-cadherin [K06736]
cdh2 (138202986): cadherin 2, type 1, N-cadherin [K06736]
138196608: roundabout, axon guidance receptor 1 [K06753]
robo1 (138205341): roundabout, axon guidance receptor 1 [K06753]
138196609: roundabout homolog 2-like isoform X1 [K06754]
robo3 (138207711): roundabout, axon guidance receptor 3 [K06755]
nrcama (138202626): neuronal cell adhesion molecule [K06756]
138206390: neuronal cell adhesion molecule [K06756]
nfascb (138192860): neurofascin [K06757]
nfasca (138200306): neurofascin [K06757]
cntn1b (138202625): contactin 1 [K06759]
cntn1a (138205733): contactin 1 [K06759]
dcc (138210033): deleted in colorectal carcinoma [K06765]
mpz (138215644): myelin protein zero [K06770]
ptprdb (138209303): (RefSeq) protein tyrosine phosphatase receptor type Db isoform X1 [K06777; EC 3.1.3.48]
138210910: receptor-type tyrosine-protein phosphatase delta-like isoform X1 [K06777; EC 3.1.3.48]
ptprsa (138200588): (RefSeq) receptor-type tyrosine-protein phosphatase S isoform X1 [K06778; EC 3.1.3.48]
138202812: receptor-type tyrosine-protein phosphatase S-like [K06778; EC 3.1.3.48]
138203313: cell adhesion molecule 3 [K06780]
cadm1a (138196103): cell adhesion molecule 1 [K06781]
cadm1b (138197488): cell adhesion molecule 1 [K06781]
cadm2a (138196381): cell adhesion molecule 2 [K06782]
cadm2b (138205387): cell adhesion molecule 2 [K06782]
cadm4 (138193985): cell adhesion molecule 4 [K06783]
robo4 (138207684): roundabout, axon guidance receptor 4 [K06784]
jam3a (138197485): junctional adhesion molecule 3 [K06785]
138207688: junctional adhesion molecule 3 [K06785]
igsf5a (138196021): junctional adhesion molecule 4 [K06786]
igsf5b (138197105): junctional adhesion molecule 4 [K06786]
esamb (138197479): endothelial cell adhesion molecule [K06787]
esama (138207696): endothelial cell adhesion molecule [K06787]
vsig8b (138191480): coxsackievirus and adenovirus receptor [K06788]
cxadr (138196715): coxsackievirus and adenovirus receptor [K06788]
vsig8a (138204756): coxsackievirus and adenovirus receptor [K06788]
clmpb (138197126): adipocyte-specific adhesion molecule [K06789]
clmpa (138207714): adipocyte-specific adhesion molecule [K06789]
138193533: plexin A [K06820]
plxna2 (138193552): plexin A [K06820]
138198222: plexin A [K06820]
plxna1b (138203352): plexin A [K06820]
plxna4 (138207612): plexin A [K06820]
plxna3 (138215515): plexin A [K06820]
slit1a (138195369): slit 1 [K06838]
138209250: slit 1 [K06838]
slit2 (138209047): slit 2 [K06839]
ntn1b (138198184): netrin 1 [K06843]
ntn2 (138202059): netrin 1 [K06843]
ntn1a (138209166): netrin 1 [K06843]
ntn5 (138210660): netrin 1 [K06843]
138196509: forkhead box protein O1 [K07201]
foxo1a (138205299): forkhead box protein O1 [K07201]
ptpn11b (138193273): (RefSeq) tyrosine-protein phosphatase non-receptor type 11b isoform X1 [K07293; EC 3.1.3.48]
ptpn11a (138208085): (RefSeq) tyrosine-protein phosphatase non-receptor type 11 [K07293; EC 3.1.3.48]
lcp2a (138196054): lymphocyte cytosolic protein 2 [K07361]
lcp2b (138211343): lymphocyte cytosolic protein 2 [K07361]
138204305: NCK adaptor protein 1 [K07365]
138201258: tubulin alpha chain-like [K07374]
138207054: tubulin alpha-1A chain-like [K07374]
138208914: tubulin alpha chain-like [K07374]
138212163: tubulin alpha chain-like [K07374]
138214472: tubulin beta chain-like [K07375]
138196552: neuroligin [K07378]
nlgn2b (138196618): neuroligin [K07378]
138201272: neuroligin [K07378]
nlgn2a (138204074): neuroligin [K07378]
nlgn3a (138211496): neuroligin [K07378]
nlgn4xa (138213946): neuroligin [K07378]
nlgn1 (138215400): neuroligin [K07378]
cntnap1 (138197785): contactin associated protein 1 [K07379]
cntnap2a (138199463): contactin associated protein-like 2 [K07380]
cntnap2b (138212726): contactin associated protein-like 2 [K07380]
138192028: netrin receptor unc-5 [K07521]
unc5b (138195499): netrin receptor unc-5 [K07521]
unc5db (138208293): netrin receptor unc-5 [K07521]
138209503: netrin receptor unc-5 [K07521]
unc5a (138211300): netrin receptor unc-5 [K07521]
unc5cb (138212204): netrin receptor unc-5 [K07521]
lrrc4ca (138206154): netrin-G1 ligand [K07523]
lrrc4cb (138208036): netrin-G1 ligand [K07523]
138192163: Ras-related protein Rap-1B [K07836]
arf6b (138199894): ADP-ribosylation factor 6 [K07941]
arf6a (138203559): ADP-ribosylation factor 6 [K07941]
138193891: SH2 domain-containing protein 1B [K07989]
138207384: SH2 domain-containing protein 1A [K07990]
sh2d1ab (138211418): SH2 domain-containing protein 1A [K07990]
ezra (138205067): ezrin [K08007]
ezrb (138213107): ezrin [K08007]
rapgef2b (138211679): Rap guanine nucleotide exchange factor 2 [K08018]
rapgef6 (138213665): Rap guanine nucleotide exchange factor 6 [K08020]
ptprz1b (138202504): (RefSeq) receptor-type tyrosine-protein phosphatase zeta isoform X1 [K08114; EC 3.1.3.48]
ptprz1a (138205830): (RefSeq) receptor-type tyrosine-protein phosphatase zeta isoform X1 [K08114; EC 3.1.3.48]
triob (138194465): (RefSeq) LOW QUALITY PROTEIN: triple functional domain protein [K08810; EC 2.7.11.1]
138214353: triple functional domain protein isoform X1 [K08810; EC 2.7.11.1]
ank2b (138203997): ankyrin-2 [K09255]
ank2a (138209526): ankyrin-2 [K09255]
ank3a (138195250): ankyrin-3 [K09259]
138204714: ankyrin-3 [K09259]
myh11a (138208245): myosin-11a isoform X1 [K10352]
138209679: myosin-10 isoform X1 [K10352]
dynll2b (138196397): dynein light chain LC8-type [K10418]
dynll2a (138205376): dynein light chain LC8-type [K10418]
dynll1 (138215937): dynein light chain LC8-type [K10418]
138192673: myosin light chain 6 [K12751]
myl6 (138201442): myosin light chain 6 [K12751]
myl9b (138203288): myosin regulatory light chain 9 [K12755]
myl12.2 (138203116): myosin regulatory light chain 12 [K12757]
myl12.1 (138204375): myosin regulatory light chain 12 [K12757]
cd2ap (138193787): CD2-associated protein [K13738]
rims1b (138209354): regulating synaptic membrane exocytosis protein 1 [K15291]
rims1a (138213581): regulating synaptic membrane exocytosis protein 1 [K15291]
lrfn5b (138203571): leucine-rich repeat and fibronectin type-III domain-containing protein 5 [K16358]
lrfn5a (138212558): leucine-rich repeat and fibronectin type-III domain-containing protein 5 [K16358]
lrrc4bb (138202051): netrin-G3 ligand [K16360]
lrrc4ba (138203315): netrin-G3 ligand [K16360]
138207676: cytotoxic and regulatory T-cell molecule [K16361]
gldn (138213171): gliomedin [K16364]
iqgap1 (138213831): Ras GTPase-activating-like protein IQGAP1 [K16848]
prkcq (138192443): (RefSeq) protein kinase C theta type isoform X1 [K18052; EC 2.7.11.13]
nphs2 (138200522): podocin [K18268]
pmp22a (138197943): peripheral myelin protein 22 [K19289]
pmp22b (138204754): peripheral myelin protein 22 [K19289]
138198344: protein kinase C beta type-like isoform X1 [K19662; EC 2.7.11.13]
138208596: protein kinase C beta type isoform X1 [K19662; EC 2.7.11.13]
prkcg (138194125): (RefSeq) protein kinase C gamma type isoform X1 [K19663; EC 2.7.11.13]
138194446: metastasis suppressor protein 1 [K20128]
mtss1la (138206284): metastasis suppressor protein 1 [K20128]
138209936: metastasis suppressor protein 1 [K20128]
mtss1 (138210402): metastasis suppressor protein 1 [K20128]
mtss2b (138213073): metastasis suppressor protein 1 [K20128]
dok2 (138195686): docking protein 2 [K20234]
grip1 (138192136): glutamate receptor-interacting protein 1 isoform X1 [K20251]
138192766: glutamate receptor-interacting protein 2-like isoform X1 [K20251]
138201133: neural Wiskott-Aldrich syndrome protein [K23612]
waslb (138202602): neural Wiskott-Aldrich syndrome protein [K23612]
wasla (138206014): neural Wiskott-Aldrich syndrome protein [K23612]
sptbn2 (138196488): spectrin beta, non-erythrocytic 2 [K23932]
138201967: MAGUK p55 subfamily member 3 [K24049]
mpp3a (138207719): MAGUK p55 subfamily member 3 [K24049]
nphs1 (138192422): nephrin [K24496]
138208431: SLIT and NTRK-like protein 1 [K25832]
slitrk2 (138211714): SLIT and NTRK-like protein 2 [K25833]
slitrk3a (138197217): SLIT and NTRK-like protein 3 [K25834]
138200128: SLIT and NTRK-like protein 3 [K25834]
slitrk5b (138200919): SLIT and NTRK-like protein 5 [K25836]
slitrk5 (138208448): SLIT and NTRK-like protein 5 [K25836]
slitrk6 (138208486): SLIT and NTRK-like protein 6 [K25837]
ppfia1 (138192297): liprin-alpha [K26226]
138202043: liprin-alpha [K26226]
ppfia4 (138202773): liprin-alpha [K26226]
ppfia2 (138207549): liprin-alpha [K26226]
138207769: liprin-alpha [K26226]
pals2a (138194316): MAGUK p55 subfamily member 6 [K28619]
pals2b (138215009): MAGUK p55 subfamily member 6 [K28619]
